Viral life cycle - HIV-1 - Peterkaempfera bronchialis
KEGG pathway stri03250
Organism: Peterkaempfera bronchialis (Prokaryotes > Bacteria > Actinomycetota > Peterkaempfera)
Genes are placed on KEGG's reference pathway by orthology. The organism may not use every step.
Class: Genetic Information Processing > Information processing in viruses

## Genes
C7M71_015570: peptidylprolyl isomerase [K03767; EC 5.2.1.8]
